Organism: Rhodopseudomonas pseudopalustris. Proteins placed by automatic annotation (unreviewed entries).

Sub-pathway: (S)-tetrahydrodipicolinate from L-aspartate
Step 1 of 4: aspartate kinase (EC 2.7.2.4). Genes: SAMN05444123_101458 (A0A1H8MBW7)
  L-aspartate + ATP = 4-phospho-L-aspartate + ADP [RHEA:23776]
Step 2 of 4: aspartate-semialdehyde dehydrogenase (EC 1.2.1.11). Genes: asd (SAMN05444123_1173, A0A1H8X6U6)
  L-aspartate 4-semialdehyde + phosphate + NADP(+) = 4-phospho-L-aspartate + NADPH + H(+) [RHEA:24284]
Step 3 of 4: 4-hydroxy-tetrahydrodipicolinate synthase (EC 4.3.3.7). Genes: dapA (SAMN05444123_10593, A0A1H8SVQ8), dapA (SAMN05444123_1217, A0A1H8XDB4)
  L-aspartate 4-semialdehyde + pyruvate = (2S,4S)-4-hydroxy-2,3,4,5-tetrahydrodipicolinate + H2O + H(+) [RHEA:34171]
Step 4 of 4: 4-hydroxy-tetrahydrodipicolinate reductase (EC 1.17.1.8). Genes: dapB (SAMN05444123_11637, A0A1H8X4Q0)
  (S)-2,3,4,5-tetrahydrodipicolinate + NADP(+) + H2O = (2S,4S)-4-hydroxy-2,3,4,5-tetrahydrodipicolinate + NADPH + H(+) [RHEA:35331]
  (S)-2,3,4,5-tetrahydrodipicolinate + NAD(+) + H2O = (2S,4S)-4-hydroxy-2,3,4,5-tetrahydrodipicolinate + NADH + H(+) [RHEA:35323]

Sub-pathway: LL-2,6-diaminopimelate from (S)-tetrahydrodipicolinate (succinylase route)
Step 1 of 3: 2,3,4,5-tetrahydropyridine-2,6-dicarboxylate N-succinyltransferase (EC 2.3.1.117). Genes: dapD (SAMN05444123_101434, A0A1H8M9R7)
  (S)-2,3,4,5-tetrahydrodipicolinate + succinyl-CoA + H2O = (S)-2-succinylamino-6-oxoheptanedioate + CoA [RHEA:17325]
Step 3 of 3: succinyl-diaminopimelate desuccinylase (EC 3.5.1.18). Genes: dapE (SAMN05444123_101436, A0A1H8M9X3)
  N-succinyl-(2S,6S)-2,6-diaminopimelate + H2O = (2S,6S)-2,6-diaminopimelate + succinate [RHEA:22608]

Sub-pathway: DL-2,6-diaminopimelate from LL-2,6-diaminopimelate
Step 1 of 1: diaminopimelate epimerase (EC 5.1.1.7). Genes: dapF (SAMN05444123_11120, A0A1H8W684)
  (2S,6S)-2,6-diaminopimelate = meso-2,6-diaminopimelate [RHEA:15393]

Sub-pathway: L-lysine from DL-2,6-diaminopimelate
Step 1 of 1: diaminopimelate decarboxylase (EC 4.1.1.20). Genes: lysA (SAMN05444123_10669, A0A1H8TQW3)
  meso-2,6-diaminopimelate + H(+) = L-lysine + CO2 [RHEA:15101]

Pathway: L-lysine biosynthesis via DAP pathway (amino-acid biosynthesis) in Rhodopseudomonas pseudopalustris.
